# RNA degradation - Pseudoalteromonas issachenkonii
KEGG pathway pia03018
Organism: Pseudoalteromonas issachenkonii (Prokaryotes > Bacteria > other Gammaproteobacteria > Pseudoalteromonas)
Derived from the reference map by orthology, which does not show that the pathway is active here.
Only part of this genome's gene assignments is listed here.
Class: Genetic Information Processing > Folding, sorting and degradation

The correct processing, quality control and turnover of cellular RNA molecules are critical to many aspects in the expression of genetic information. In eukaryotes, two major pathways of mRNA decay exist and both pathways are initiated by poly(A) shortening of the mRNA. In the 5' to 3' pathway, this is followed by decapping which then permits the 5' to 3' exonucleolytic degradation of transcripts. In the 3' to 5' pathway, the exosome, a large multisubunit complex, plays a key role. The exosome exists in archaeal cells, too. In bacteria, endoribonuclease E, a key enzyme involved in RNA decay and processing, organizes a protein complex called degradosome. RNase E or R interacts with the phosphate-dependent exoribonuclease polynucleotide phosphorylase, DEAD-box helicases, and additional factors in the RNA-degrading complex.

Genes
* PI2015_1485: 6-phosphofructokinase [K00850; EC 2.7.1.11]
* PI2015_1044: Polyribonucleotide nucleotidyltransferase [K00962; EC 2.7.7.8]
* PI2015_2402: Poly(A) polymerase I [K00970; EC 2.7.7.19]
* PI2015_2263: Enolase [K01689; EC 4.2.1.11]
* PI2015_0115: Transcription termination factor Rho [K03628]
* PI2015_2498: ATP-dependent DNA helicase RecQ [K03654; EC 5.6.2.4]
* PI2015_3181: ATP-dependent DNA helicase RecQ [K03654; EC 5.6.2.4]
* PI2015_2759: RNA-binding protein Hfq [K03666]
* PI2015_0117: ATP-dependent RNA helicase RhlB [K03732; EC 5.6.2.7]
* PI2015_3445: molecular chaperone DnaK [K04043]
* PI2015_2771: 60 kDa chaperonin [K04077; EC 5.6.1.7]
* PI2015_1031: RNA helicase [K05592; EC 5.6.2.7]
* PI2015_1205: ribonuclease [K08300; EC 3.1.26.12]
* PI2015_2260: RNA pyrophosphohydrolase [K08311; EC 3.6.1.-]
* PI2015_1091: ATP-dependent RNA helicase RhlE [K11927; EC 5.6.2.7]
* PI2015_2367: DEAD/DEAH box helicase [K11927; EC 5.6.2.7]
* PI2015_3010: ATP-dependent RNA helicase [K11927; EC 5.6.2.7]
* PI2015_0554: Ribonuclease R [K12573; EC 3.1.13.1]
